Organism: Melghiribacillus thermohalophilus. Proteins placed by automatic annotation (unreviewed entries).

Member: beta-ketoacyl-[acyl-carrier-protein] synthase III (EC 2.3.1.180); branched-chain beta-ketoacyl-[acyl-carrier-protein] synthase (EC 2.3.1.300). Genes: fabH (EDD68_10975, A0A4R3N0A2)
  malonyl-[ACP] + acetyl-CoA + H(+) = 3-oxobutanoyl-[ACP] + CO2 + CoA [RHEA:12080]
  2-methylpropanoyl-CoA + malonyl-[ACP] + H(+) = 4-methyl-3-oxopentanoyl-[ACP] + CO2 + CoA [RHEA:42268]
  butanoyl-CoA + malonyl-[ACP] + H(+) = 3-oxohexanoyl-[ACP] + CO2 + CoA [RHEA:42248]
  3-methylbutanoyl-CoA + malonyl-[ACP] + H(+) = 5-methyl-3-oxohexanoyl-[ACP] + CO2 + CoA [RHEA:42272]
  hexanoyl-CoA + malonyl-[ACP] + H(+) = 3-oxooctanoyl-[ACP] + CO2 + CoA [RHEA:42256]
  propanoyl-CoA + malonyl-[ACP] + H(+) = 3-oxopentanoyl-[ACP] + CO2 + CoA [RHEA:42244]
  (2S)-2-methylbutanoyl-CoA + malonyl-[ACP] + H(+) = (4S)-4-methyl-3-oxohexanoyl-[ACP] + CO2 + CoA [RHEA:42276]
  heptanoyl-CoA + malonyl-[ACP] + H(+) = 3-oxononanoyl-[ACP] + CO2 + CoA [RHEA:42260]
  pentanoyl-CoA + malonyl-[ACP] + H(+) = 3-oxoheptanoyl-[ACP] + CO2 + CoA [RHEA:42252]
Member: 3-oxoacyl-[acyl-carrier-protein] reductase (EC 1.1.1.100). Genes: EDD68_101159 (A0A4R3ND09)
  a (3R)-hydroxyacyl-[ACP] + NADP(+) = a 3-oxoacyl-[ACP] + NADPH + H(+) [RHEA:17397]
Member: beta-ketoacyl-[acyl-carrier-protein] synthase I (EC 2.3.1.41); beta-ketoacyl-[acyl-carrier-protein] synthase II (EC 2.3.1.179). Genes: EDD68_10974 (A0A4R3N2D4)
  a fatty acyl-[ACP] + malonyl-[ACP] + H(+) = a 3-oxoacyl-[ACP] + holo-[ACP] + CO2 [RHEA:22836]
  (9Z)-hexadecenoyl-[ACP] + malonyl-[ACP] + H(+) = 3-oxo-(11Z)-octadecenoyl-[ACP] + holo-[ACP] + CO2 [RHEA:55040]
Other members. Genes: acpP (EDD68_101158, A0A4R3NDU4), EDD68_10842 (A0A4V2V1V3)

Pathway: fatty acid biosynthesis (lipid metabolism) in Melghiribacillus thermohalophilus.
